# Protein biosynthesis > ribosome biogenesis > large ribosomal subunit (LSU) > LSU processome > pre-60S ribosomal subunit nuclear assembly > ARPF2-ARRS1 assembly complex

Organism: Miscanthus sinensis
Source: MapMan bin assignment (PLAZA 5.0)

Protein biosynthesis > ribosome biogenesis > large ribosomal subunit (LSU) > LSU processome > pre-60S ribosomal subunit nuclear assembly > ARPF2-ARRS1 assembly complex > component ARPF2 (2):
Misin16G193500 Misin17G194600

Protein biosynthesis > ribosome biogenesis > large ribosomal subunit (LSU) > LSU processome > pre-60S ribosomal subunit nuclear assembly > ARPF2-ARRS1 assembly complex > component ARRS1 (2):
- Misin05G063500
- Misin06G036800

Identifier: 17.1.2.2.1.11
Parent bin: Protein biosynthesis > ribosome biogenesis > large ribosomal subunit (LSU) > LSU processome > pre-60S ribosomal subunit nuclear assembly
Child terms with annotated genes: Protein biosynthesis > ribosome biogenesis > large ribosomal subunit (LSU) > LSU processome > pre-60S ribosomal subunit nuclear assembly > ARPF2-ARRS1 assembly complex > component ARPF2 (2); Protein biosynthesis > ribosome biogenesis > large ribosomal subunit (LSU) > LSU processome > pre-60S ribosomal subunit nuclear assembly > ARPF2-ARRS1 assembly complex > component ARRS1 (2)
